# WRKY20 targets

Organism: Arabidopsis thaliana
Source: PlantRegMap

Targets with a motif in open or footprinted chromatin (413):
PLDGAMMA1, CRK29, AT3G61390, AT2G13665, LCV3, DAF1, AMY2, IIL1, HR3, NHX4, DAN1, AT2G32380, AT4G22630, iPGAM2, AT2G25250, UPS1, AT5G54850, ATERDJ2B, AT1G56540, AT1G53625, ATSYTF, ABCI12, AT5G25440, AT5G11325, HYD1,
CHX16, AT3G27110, AT1G70185, AT5G11970, FH8, AT4G12010, CRK10, MED6, AT1G74780, NAC032, AT1G69980, AT1G76970, AT5G39020, PCB2, AT5G27020, AT1G30780, AT2G46915, AT2G46160, GAUT6, AT5G11090, ALAAT2, AT1G59570, BPEp, AT5G44920, SK1,
AT1G53633, TO1, AT2G28770, DREB2C, AT3G19690, PUM23, AT1G52200, AT1G74280, AT4G20000, AT5G06265, AT1G77765, SIGA, PSY1R, AT3G57480, AT1G51850, AT1G13485, LDOX, AT3G23175, RALFL18, AHP5, AT5G62420, AT2G30560, CYP721A1, AT3G09490, AT3G10250,
RCD1, RTL1, APT1, AT3G27420, AT3G10430, AT4G20770, CAM2, BBX13, AT4G20930, AT3G01830, LECRKA4.1, DEG10, AT5G19750, RAV2, AT1G78190, AT5G05400, AT5G66530, AT5G04730, AT2G17760, AT1G03030, AT3G50860, GLP5, MPK2, MAPKKK14, AT1G18335,
TIM17-1, GER1, WDR5b, SDH2-3, ERF8, AT4G40011, AT3G01820, AT5G27010, IPK2a, AT3G18640, AT4G36660, AT4G08850, OTP86, AT3G01730, AT5G44090, CYP705A12, AT5G13950, AT5G11910, AT1G50910, CYP705A8, AT3G09480, CAT8, PROT2, AT1G74440, CAM3,
AT1G66780, AT5G01670, AT5G08450, AT4G13860, CAF1b, AT1G08210, AT5G40860, sks4, RLP52, NSL1, SDN2, PK1, NiaP, GTR2, AT3G62200, AT2G04090, AT2G16530, CERK1, RPM1, AT1G64850, AT1G67540, AT1G65850, ARF1, AT3G03000, AT1G69450,
AT4G03460, AT4G21170, AT3G28480, AT2G23450, GSTZ1, AT3G58610, MEK1, GUT2, AT3G27416, AT2G39860, AT2G39390, AT4G26550, AT1G72125, RIN4, ATSAC1B, AT5G22450, AT2G14878, IDL1, RHS19, ORP1A, WAVH2, HDG7, AT1G12990, AT4G23460, AT5G66240,
PDE337, ATFP8, AT1G72120, AT4G33910, AT3G63360, AT1G34040, AT3G55410, BSL1, AT1G13480, AT5G55610, AT1G02610, AT5G24040, AT3G04721, TLP9, PLL5, NHO1, AT4G03260, AT5G59680, AT5G05330, AT3G54750, RNR2A, AT1G03370, AT1G75710, EDL3, AT3G63070,
ckl4, AT1G53710, AT3G02840, AT2G35640, AT3G21351, GMD1, AT1G50920, AT4G38820, AT4G34150, CK1, EXO70C1, PEP7, AT3G14470, AT4G34035, AT5G62150, FKF1, AT2G33390, AT5G49680, SPPL4, AT1G72060, PP2C5, AT3G60180, AT3G48570, BIA1, WRKY19,
AT1G01980, TAF6B, AT1G02360, AT2G28120, VIK, AT2G21230, QSOX1, AT1G73655, FH4, AT4G36105, AT1G05575, AT5G53030, AT1G05020, EXO70C2, AT5G25050, AT3G23570, ATB' GAMMA, CRK26, AT1G44020, AT3G62080, AT3G13335, AT2G02960, AT3G62120, ERO1, SIR,
PP2-B6, AT5G47980, VSR5, ACO2, AT3G59040, FBW2, GLR1.3, AT5G44400, AT1G80450, DGD2, AT2G21550, AT1G10745, TRX5, AT2G39580, AT2G26370, AT1G14260, AT5G06260, TT12, AT5G37870, AT4G32870, ERF4, AT3G01920, CKB3, URE, AT5G57230,
AT1G23710, AT4G23470, AT4G22860, AT1G33610, AT4G32360, AT3G50845, AT3G51360, UXS6, RABA6b, AT1G76120, AT1G20040, AT3G48710, AT5G38610, AT3G12040, AT5G50890, AT1G29600, OXS3, P4H5, AT5G55131, AT5G54855, AT5G48290, AT1G26650, CCP3, AT2G23960, RLP2,
AT5G23340, CYCD2;1, NAK, AT3G27845, AT3G13500, HSL1, ENGase85A, RPL12-C, AT5G18210, AT5G43440, AT3G49400, AT5G58720, AT1G70810, AT1G80510, MEE16, SUMO3, HAOX1, EDA3, AT5G32450, AT3G15518, AT3G09430, EMB2766, AT3G28670, AT5G55600, AT1G22330,
AT5G59990, MKK2, AT1G05450, SAP10, AT4G10500, KAC1, AT5G01700, ABCG42, SLAH4, AT1G25390, Kin3, MEE39, AT3G15357, AT3G22845, PUP8, SOL1, AT1G71530, AT3G49410, JAZ1, AT1G80130, AT1G51805, AT2G41160, AT3G58600, AT2G33780, AT2G47210,
2A6, AT1G59910, FLA14, AT3G22410, AXR4, SKS6, AT2G40995, AT5G25450, WAKL4, AT3G44400, AT2G27590, AT1G02030, LUL3, MYB12, AT1G54355, WRKY53, AT2G47200, MYB3R-3, NAC102, AT3G62220, AT2G35810, PYD2, CYP59, UPS5, AT5G37210,
AT5G25920, LHT7, KUP7, SUT2, GSO1, DRT112, SDH1-2, AT5G53050, PA200, AT5G42440, AT4G24090, CER2, CYP705A33, AT3G47050, PSD2, AT1G67620, AT4G15070, FRU, AT5G08460, AT1G48640, NodGS, AT1G74270, POLA2, CNX5, AT5G66270,
CYCD3;3, EMB3137, PSAD-2, AT1G65486, NPR4, AT5G47740, AT3G14140, AT3G12650, AT5G07360, AT3G20380, CYP705A6, AT1G50180, AT1G53635

Transcription factor gene: AT4G26640
